UDP-N-acetyl-alpha-D-glucosamine biosynthesis in Ditibartonella choladocola

Class: Nucleotide-sugar biosynthesis. Proteins placed by automatic annotation (unreviewed entries).

Sub-pathway: UDP-N-acetyl-alpha-D-glucosamine from N-acetyl-alpha-D-glucosamine 1-phosphate
Step 1 of 1: UDP-N-acetylglucosamine diphosphorylase (EC 2.7.7.23); glucosamine-1-phosphate N-acetyltransferase (EC 2.3.1.157). Genes: glmU (BBC0122_012040, A0A1U9MHW8)
  N-acetyl-alpha-D-glucosamine 1-phosphate + UTP + H(+) = UDP-N-acetyl-alpha-D-glucosamine + diphosphate [RHEA:13509]
  alpha-D-glucosamine 1-phosphate + acetyl-CoA = N-acetyl-alpha-D-glucosamine 1-phosphate + CoA + H(+) [RHEA:13725]
